Histidine biosynthesis in Rhodocytophaga rosea 172606-1

Genome GCF_010119975.1 (Bacteroidota); 11 of 11 orthologous groups present.

- PrsA, Phosphoribosylpyrophosphate synthetase (COG0462; EC 2.7.6.1): GXP67_RS11310 (WP_162443227.1, 315 aa), GXP67_RS34420 (WP_162447323.1, 307 aa)
- HisG, ATP phosphoribosyltransferase (COG0040; EC 2.4.2.17): GXP67_RS27570 (WP_162446111.1, 286 aa)
- HisI2, Phosphoribosyl-ATP pyrophosphohydrolase (COG0140; EC 3.6.1.31): GXP67_RS07100 (WP_162442492.1, 197 aa)
- HisI1, Phosphoribosyl-AMP cyclohydrolase (COG0139; EC 3.5.4.19): GXP67_RS07100 (WP_162442492.1, 197 aa)
- HisA, Phosphoribosylformimino-5-aminoimidazole carboxamide ribonucleotide (ProFAR) isomerase (COG0106; EC 5.3.1.16): GXP67_RS07090 (WP_162442490.1, 243 aa), GXP67_RS28860 (WP_232064638.1, 249 aa)
- HisF, Imidazole glycerol-phosphate, synthase subunit (COG0107; EC 4.3.2.10): GXP67_RS07095 (WP_162442491.1, 251 aa)
- HisH, Imidazole glycerol-phosphate synthase, glutamine amidotransferase subunit (COG0118; EC 4.3.2.10): GXP67_RS18055 (WP_162444417.1, 208 aa), GXP67_RS20305 (WP_162444821.1, 212 aa)
- HisB2, Imidazole glycerol-phosphate dehydratase (COG0131; EC 4.2.1.19): GXP67_RS04225 (WP_162442004.1, 371 aa)
- HisB1/GmhB, Histidinol phosphatase, HAD superfamily (COG0241; EC 3.1.3.15): GXP67_RS04225 (WP_162442004.1, 371 aa), GXP67_RS22470 (WP_162445192.1, 177 aa)
- HIS2, Histidinol phosphatase, PHP family (COG1387; EC 3.1.3.15): GXP67_RS01425 (WP_162441516.1, 291 aa), GXP67_RS34735 (WP_162447381.1, 565 aa)
- HisD, Histidinol dehydrogenase (COG0141; EC 1.1.1.23): GXP67_RS01645 (WP_162441554.1, 434 aa), GXP67_RS27575 (WP_162446112.1, 430 aa)
